IMP biosynthesis via de novo pathway in Tessaracoccus flavescens

Class: Purine metabolism. Proteins placed by automatic annotation (unreviewed entries).

Sub-pathway: IMP from 5-formamido-1-(5-phospho-D-ribosyl)imidazole-4-carboxamide
Step 1 of 1: IMP cyclohydrolase (EC 3.5.4.10); phosphoribosylaminoimidazolecarboxamide formyltransferase (EC 2.1.2.3). Genes: purH (BW733_13180, A0A1Q2CZQ5)
  IMP + H2O = 5-formamido-1-(5-phospho-D-ribosyl)imidazole-4-carboxamide [RHEA:18445]
  (6R)-10-formyltetrahydrofolate + 5-amino-1-(5-phospho-beta-D-ribosyl)imidazole-4-carboxamide = 5-formamido-1-(5-phospho-D-ribosyl)imidazole-4-carboxamide + (6S)-5,6,7,8-tetrahydrofolate [RHEA:22192]

Sub-pathway: N(1)-(5-phospho-D-ribosyl)glycinamide from 5-phospho-alpha-D-ribose 1-diphosphate
Step 1 of 2: amidophosphoribosyltransferase (EC 2.4.2.14). Genes: purF (BW733_04020, A0A1Q2CVN3)
  5-phospho-beta-D-ribosylamine + L-glutamate + diphosphate = 5-phospho-alpha-D-ribose 1-diphosphate + L-glutamine + H2O [RHEA:14905]
Step 2 of 2: phosphoribosylamine--glycine ligase (EC 6.3.4.13). Genes: purD (BW733_04315, A0A1Q2CVM9)
  5-phospho-beta-D-ribosylamine + glycine + ATP = N(1)-(5-phospho-beta-D-ribosyl)glycinamide + ADP + phosphate + H(+) [RHEA:17453]

Sub-pathway: N(2)-formyl-N(1)-(5-phospho-D-ribosyl)glycinamide from N(1)-(5-phospho-D-ribosyl)glycinamide (10-formyl THF route)
Step 1 of 1: phosphoribosylglycinamide formyltransferase 1 (EC 2.1.2.2). Genes: purN (BW733_13175, A0A1Q2CZQ0)
  N(1)-(5-phospho-beta-D-ribosyl)glycinamide + (6R)-10-formyltetrahydrofolate = N(2)-formyl-N(1)-(5-phospho-beta-D-ribosyl)glycinamide + (6S)-5,6,7,8-tetrahydrofolate + H(+) [RHEA:15053]

Sub-pathway: 5-amino-1-(5-phospho-D-ribosyl)imidazole from N(2)-formyl-N(1)-(5-phospho-D-ribosyl)glycinamide
Step 2 of 2: phosphoribosylformylglycinamidine cyclo-ligase (EC 6.3.3.1). Genes: purM (BW733_04015, A0A1Q2CVK0)
  2-formamido-N(1)-(5-O-phospho-beta-D-ribosyl)acetamidine + ATP = 5-amino-1-(5-phospho-beta-D-ribosyl)imidazole + ADP + phosphate + H(+) [RHEA:23032]

Sub-pathway: 5-amino-1-(5-phospho-D-ribosyl)imidazole-4-carboxylate from 5-amino-1-(5-phospho-D-ribosyl)imidazole (N5-CAIR route)
Step 1 of 2: 5-(carboxyamino)imidazole ribonucleotide synthase (EC 6.3.4.18). Genes: purK (BW733_13490, A0A1Q2D014)
  5-amino-1-(5-phospho-beta-D-ribosyl)imidazole + hydrogencarbonate + ATP = 5-carboxyamino-1-(5-phospho-D-ribosyl)imidazole + ADP + phosphate + 2 H(+) [RHEA:19317]
Step 2 of 2: 5-(carboxyamino)imidazole ribonucleotide mutase (EC 5.4.99.18). Genes: purE (BW733_13495, A0A1Q2CZV8)
  5-carboxyamino-1-(5-phospho-D-ribosyl)imidazole + H(+) = 5-amino-1-(5-phospho-D-ribosyl)imidazole-4-carboxylate [RHEA:13193]

Sub-pathway: 5-amino-1-(5-phospho-D-ribosyl)imidazole-4-carboxamide from 5-amino-1-(5-phospho-D-ribosyl)imidazole-4-carboxylate
Step 2 of 2: adenylosuccinate lyase (EC 4.3.2.2). Genes: BW733_04235 (A0A1Q2CVK9)
  (2S)-2-[5-amino-1-(5-phospho-beta-D-ribosyl)imidazole-4-carboxamido]succinate = 5-amino-1-(5-phospho-beta-D-ribosyl)imidazole-4-carboxamide + fumarate [RHEA:23920]
  N(6)-(1,2-dicarboxyethyl)-AMP = fumarate + AMP [RHEA:16853]

Sub-pathway: formate from 10-formyl-5,6,7,8-tetrahydrofolate
Step 1 of 1: formyltetrahydrofolate deformylase (EC 3.5.1.10). Genes: purU (BW733_13255, A0A1Q2CZT7)
  (6R)-10-formyltetrahydrofolate + H2O = (6S)-5,6,7,8-tetrahydrofolate + formate + H(+) [RHEA:19833]
